Pkp2
Organism: Mus musculus (translated from human by orthology)
Evidence: text mining, prediction, high-throughput screens or automatic expansion of pathway diagrams; not curated as such by hand
Identifier: Q3TIY5

Text-mined or predicted regulation:
- Phosphorylation at Ser82 by Mark3 [Sparser; PMID 19674883]